# RNA biosynthesis > RNA polymerase II-dependent transcription > upstream transcription pausing

Organism: Trifolium pratense
Source: MapMan bin assignment (PLAZA 5.0)

RNA biosynthesis > RNA polymerase II-dependent transcription > upstream transcription pausing > regulatory protein (BDR) (1):
- TPR.G34688

Identifier: 15.3.7
Parent bin: RNA biosynthesis > RNA polymerase II-dependent transcription
Child terms with annotated genes: RNA biosynthesis > RNA polymerase II-dependent transcription > upstream transcription pausing > regulatory protein (BDR) (1)
